Dimethylallyl diphosphate biosynthesis in Streptomyces sparsogenes DSM 40356

Class: Isoprenoid biosynthesis. Proteins placed by automatic annotation (unreviewed entries).

Sub-pathway: dimethylallyl diphosphate from (2E)-4-hydroxy-3-methylbutenyl diphosphate
Step 1 of 1: 4-hydroxy-3-methylbut-2-enyl diphosphate reductase (EC 1.17.7.4). Genes: ispH (SPAR_08536, A0A1R1SNM6)
  dimethylallyl diphosphate + 2 oxidized [2Fe-2S]-[ferredoxin] + H2O = (2E)-4-hydroxy-3-methylbut-2-enyl diphosphate + 2 reduced [2Fe-2S]-[ferredoxin] + 2 H(+) [RHEA:24825]
  isopentenyl diphosphate + 2 oxidized [2Fe-2S]-[ferredoxin] + H2O = (2E)-4-hydroxy-3-methylbut-2-enyl diphosphate + 2 reduced [2Fe-2S]-[ferredoxin] + 2 H(+) [RHEA:24488]

Sub-pathway: dimethylallyl diphosphate from isopentenyl diphosphate
Step 1 of 1: isopentenyl-diphosphate Delta-isomerase (EC 5.3.3.2). Genes: idi (SPAR_01379, A0A1R1SSN4)
  isopentenyl diphosphate = dimethylallyl diphosphate [RHEA:23284]
